LPS lipid A biosynthesis in Kitasatospora cineracea

Class: Bacterial outer membrane biogenesis. Proteins placed by automatic annotation (unreviewed entries).

Member: UDP-N-acetylglucosamine diphosphorylase (EC 2.7.7.23); glucosamine-1-phosphate N-acetyltransferase (EC 2.3.1.157). Genes: glmU (EDD38_1227, A0A3N4RQ86)
  N-acetyl-alpha-D-glucosamine 1-phosphate + UTP + H(+) = UDP-N-acetyl-alpha-D-glucosamine + diphosphate [RHEA:13509]
  alpha-D-glucosamine 1-phosphate + acetyl-CoA = N-acetyl-alpha-D-glucosamine 1-phosphate + CoA + H(+) [RHEA:13725]
